DNA replication in endosymbiont of Escarpia spicata

Class: Genetic information processing. Proteins placed by automatic annotation (unreviewed entries).

Member: ribonucleoside-diphosphate reductase (EC 1.17.4.1). Genes: DIZ78_16420 (A0A370DAU5), DIZ78_16415 (A0A370DCJ8)
  a 2'-deoxyribonucleoside 5'-diphosphate + [thioredoxin]-disulfide + H2O = a ribonucleoside 5'-diphosphate + [thioredoxin]-dithiol [RHEA:23252]
